rosmarinic acid biosynthesis I

Organism: Humulus lupulus
Source: HopCyc enzyme list, placed on PMN pathways by enzyme name (computationally predicted pathway/genome database)

Identifier: PWY-5048
Pathway class: Rosmarinate Biosynthesis
Part of: superpathway of rosmarinic acid biosynthesis
Linked pathways: L-tyrosine -> rosmarinic acid biosynthesis II -> L-tyrosine biosynthesis II
Expected taxonomic range: Tracheophyta
Expected taxonomic range: Tracheophyta
References: PMID 12482446, 12721853, 16133208, 11943155, 5484678, 15284489

Summary (from the reference record of this pathway):
General background: Rosmarinic acid (RA) is an ester of caffeic acid and 3,4-dihydrophenyllactic acid and is widely spread in species of the Lamiaceae and Boraginaceae [PMID 12482446] but also occurs in lower plants such as ferns and hornworts [PMID 12721853]. Beside rosmarinic acid its 3'-O-β-glucoside (rosmarinic acid 3'-O-β-glucoside) has been identified in the hornwort Anthoceros agrestis [PMID 16133208] accumulating up to 1% of the cell dry weight. Other rosmarinic acid derivatives of biological importance are lithospermic acid, a conjugate of rosmarinic acid and caffeic acid, and lithospermic acid B a dimer of rosmarinic acid [PMID 12482446]. The biosynthesis of rosmarinic acid has been extensively studied for two reasons. Rosmarinic acid has been shown to be a useful compound with regard to medicine virtue and as food additive. In addition, RA is considered as a preformed, constitutively accumulated compound involved in the defense against microbes. The other reason was the challenge to unravel the interesting biosynthesis consisting of two parallel biosynthetic pathways that have to be regulated in a coordinated manner [PMID 11943155]. About the pathway: The first report about the biosynthetic route of rosmarinic acid was published in 1970 [PMID 5484678] demonstrating the involvement of two aromatic amino acids, L-tyrosine and L-phenylalanine in the biogenesis of rosmarinate. Since then the entire pathway has been elucidated, mostly in Coleus blumei (syn. Solenostemon scutellarioides - Lamiaceae family) including most of the involved enzymatic steps. Coumaroyl-CoA is one of the essential components being used for the assembly of rosmarinic acid. It is derived from L-phenylalanine in three well characterized enzymatic steps in plants catalyzed by L-phenylalanine-ammonia-lyase (PAL), cinnamic acid 4-hydroxylase (C4H) and 4-coumaric acid-CoA ligase (4CL) (compare phenylpropanoid biosynthesis, initial reactions). Some of those enzymes have been purified from lower plants like hornworts as well [PMID 12721853] indicating that the general biosynthetic route of rosmarinic acid seems to be identical in higher and lower plants. The other metabolic branch contributing to the biosynthesis of RA originates from L-tyrosine resulting in the formation of 4-hydroxyphenyllactate (4HPL). The two moieties of the parallel pathways are connected by rosmarinic acid synthase (RAS) catalyzing a transesterification reaction. The RAS accepted caffeoyl-CoA and 3,4-dihydroxyphenyllactic acid (DHPL) resulting in the formation of rosmarinic acid. It should be noted that only the R(+)-stereoisomer of 3,4-dihydroxyphenyllactic acid is accepted by the RAS. On the other side 4-coumaroyl-CoA and either DHPL or its monohydroxylated isomer, 4-hydroxyphenyllactic acid (pHPL) was converted to their corresponding coumaroyl-hydroxyphenyllactates. The enzymatic capability of RAS and the precedent enzyme hydroxypuruvate reductase [PMID 15284489] to accept different substrates (mono- or dihydroxylated forms of phenyllactates/phenylacetates) prompted the proposition for a potential second biosynthetic route for RA (rosmarinic acid biosynthesis II). The last steps in this pathway are catalyzed by two cytochrome P450 dependent monooxygenases introducing hydroxyl groups to the 3- and 3'-position of 4-coumaroyl-4'-hydroxyphenyllactate [PMID 11943155]. Whereas the 3-hydroxylation of this hydroxycinnamic acid ester has been established the 3'-hydroxylation has yet to be fully characterized.

Reaction steps:
1. L-phenylalanine => trans-cinnamate + ammonium (EC 4.3.1.25, 4.3.1.24; PHENYLALANINE-AMMONIA-LYASE-RXN)
   enzyme: phenylalanine ammonia-lyase, encoded by 000198F.G108, 000325F.G4, 000198F.G106, 000643F.G20, 002125F.G15, 002049F.G14, 002049F.G6, 000198F.G114, 000198F.G116, 004903F.G1, 004595F.G20, 000198F.G112, 002587F.G8, 000198F.G107, 000198F.G115, 000198F.G117, 000198F.G113, 002125F.G1, 003543F.G3, 000886F.G3, 002125F.G7
2. H+ + trans-cinnamate + dioxygen + NADPH => H2O + NADP+ + 4-coumarate (EC 1.14.13.11; TRANS-CINNAMATE-4-MONOOXYGENASE-RXN)
   enzyme: cinnamate 4-hydroxylase, encoded by 002382F.G5, 002128F.G4, 003685F.G42, 003685F.G41, 007676F.G3, 000629F.G12, 001184F.G6, 000629F.G13
3. 4-coumarate + coenzyme A + ATP => (E)-4-coumaroyl-CoA + AMP + diphosphate (EC 6.2.1.12; 4-COUMARATE--COA-LIGASE-RXN)
   enzyme: 4-coumarate--CoA ligase, encoded by 003997F.G12, 000996F.G17, 008190F.G2, 000720F.G31, 008190F.G1, 000996F.G18, 000996F.G12, 001395F.G25, 001607F.G1, 001256F.G6, 005563F.G6, 001462F.G18, 002707F.G27, 000189F.G16, 000193F.G26
4. (R+)-3-(4-hydroxyphenyl)lactate + (E)-4-coumaroyl-CoA => 4-coumaroyl-4'-hydroxyphenyllactate + coenzyme A (EC 2.3.1.-; RXN-7626)
   no enzyme is linked to this step in the database
5. 4-coumaroyl-4'-hydroxyphenyllactate + a reduced [NADPH-hemoprotein reductase] + dioxygen => 4-coumaroyl-3',4'-dihydroxyphenyllactate + an oxidized [NADPH-hemoprotein reductase] + H2O (EC 1.14.14.-; RXN-7630)
   no enzyme is linked to this step in the database
6. 4-coumaroyl-3',4'-dihydroxyphenyllactate + a reduced [NADPH-hemoprotein reductase] + dioxygen => rosmarinate + an oxidized [NADPH-hemoprotein reductase] + H2O (EC 1.14.14.-; RXN-7631)
   no enzyme is linked to this step in the database
7. 4-coumaroyl-4'-hydroxyphenyllactate + a reduced [NADPH-hemoprotein reductase] + dioxygen => caffeoyl-4'-hydroxyphenyllactate + an oxidized [NADPH-hemoprotein reductase] + H2O (EC 1.14.14.-; RXN-7628)
   no enzyme is linked to this step in the database
   follows step 4
8. caffeoyl-4'-hydroxyphenyllactate + a reduced [NADPH-hemoprotein reductase] + dioxygen => rosmarinate + an oxidized [NADPH-hemoprotein reductase] + H2O (EC 1.14.14.-; RXN-7629)
   no enzyme is linked to this step in the database
9. L-tyrosine + 2-oxoglutarate <=> 3-(4-hydroxyphenyl)pyruvate + L-glutamate (EC 2.6.1.1, 2.6.1.57, 2.6.1.5, 2.6.1.27; TYROSINE-AMINOTRANSFERASE-RXN)
   enzyme: tyrosine aminotransferase, encoded by 000023F.G69, 000059F.G18, 001709F.G31, 000023F.G5, 004750F.G4, 004750F.G5, 000023F.G68, 000005F.G97, 000075F.G51, 000005F.G99, 000005F.G49, 000404F.G6, 000419F.G20
10. 3-(4-hydroxyphenyl)pyruvate + NAD(P)H + H+ => (R+)-3-(4-hydroxyphenyl)lactate + NAD(P)+ (EC 1.1.1.237; 1.1.1.222-RXN)
   enzyme: (R+)-3-(4-hydroxyphenyl)lactate:NADP+ oxidoreductase, encoded by 002700F.G26, 002700F.G24, 000626F.G52, 002700F.G27, 000626F.G57, 000626F.G53

Genes (63): 000198F.G108, 000325F.G4, 000198F.G106, 000643F.G20, 002125F.G15, 002049F.G14, 002049F.G6, 000198F.G114, 000198F.G116, 004903F.G1, 004595F.G20, 000198F.G112, 002587F.G8, 000198F.G107, 000198F.G115, 000198F.G117, 000198F.G113, 002125F.G1, 003543F.G3, 000886F.G3, 002125F.G7, 002382F.G5, 002128F.G4, 003685F.G42, 003685F.G41, 007676F.G3, 000629F.G12, 001184F.G6, 000629F.G13, 003997F.G12, 000996F.G17, 008190F.G2, 000720F.G31, 008190F.G1, 000996F.G18, 000996F.G12, 001395F.G25, 001607F.G1, 001256F.G6, 005563F.G6, 001462F.G18, 002707F.G27, 000189F.G16, 000193F.G26, 000023F.G69, 000059F.G18, 001709F.G31, 000023F.G5, 004750F.G4, 004750F.G5, 000023F.G68, 000005F.G97, 000075F.G51, 000005F.G99, 000005F.G49, 000404F.G6, 000419F.G20, 002700F.G26, 002700F.G24, 000626F.G52, 002700F.G27, 000626F.G57, 000626F.G53
